MapMan bin: RNA biosynthesis > RNA polymerase III-dependent transcription > TFIIIe transcription factor complex > component RPC31
Species: Lactuca sativa
Database: MapMan bin assignment (PLAZA 5.0)
Identifier: 15.4.5.3
Parent bin: RNA biosynthesis > RNA polymerase III-dependent transcription > TFIIIe transcription factor complex

Genes assigned to this bin (1):
- Lsat_1_v5_gn_7_60640
